L-proline biosynthesis in Homoserinimonas hongtaonis

Class: Amino-acid biosynthesis. Proteins placed by automatic annotation (unreviewed entries).

Sub-pathway: L-glutamate 5-semialdehyde from L-glutamate
Step 1 of 2: glutamate 5-kinase (EC 2.7.2.11). Genes: proB (DF220_02890, A0A2U1SZ36)
  L-glutamate + ATP = L-glutamyl 5-phosphate + ADP [RHEA:14877]
Step 2 of 2: glutamate-5-semialdehyde dehydrogenase (EC 1.2.1.41). Genes: proA (DF220_02885, A0A2U1SZC9)
  L-glutamate 5-semialdehyde + phosphate + NADP(+) = L-glutamyl 5-phosphate + NADPH + H(+) [RHEA:19541]

Sub-pathway: L-proline from L-glutamate 5-semialdehyde
Step 1 of 1: pyrroline-5-carboxylate reductase (EC 1.5.1.2). Genes: proC (DF220_09255, A0A2U1T288)
  L-proline + NADP(+) = (S)-1-pyrroline-5-carboxylate + NADPH + 2 H(+) [RHEA:14109]
  L-proline + NAD(+) = (S)-1-pyrroline-5-carboxylate + NADH + 2 H(+) [RHEA:14105]

Not placed at a step:
Other members. Genes: rocD (DF220_08915, A0A2U1T244)
